Organism: Homo sapiens
Modification: phosphorylation
Evidence: text mining, prediction, high-throughput screens or automatic expansion of pathway diagrams; not curated as such by hand; the effect may be indirect

Proteins and sites reported downstream:
- STAT4: Tyr693 [Sparser; PMID 32213463]
- TP73: Ser289 [REACH; PMID 22084676]

Upstream protein: REN
Protein name: Renin